Organism: Plasmodium cynomolgi strain B. Proteins placed by automatic annotation (unreviewed entries).

Sub-pathway: isopentenyl diphosphate from 1-deoxy-D-xylulose 5-phosphate
Step 1 of 6: 1-deoxy-D-xylulose-5-phosphate reductoisomerase (EC 1.1.1.267). Genes: PCYB_124770 (K6UE85)
  2-C-methyl-D-erythritol 4-phosphate + NADP(+) = 1-deoxy-D-xylulose 5-phosphate + NADPH + H(+) [RHEA:13717]
Step 4 of 6: 2-C-methyl-D-erythritol 2,4-cyclodiphosphate synthase (EC 4.6.1.12). Genes: PCYB_042060 (K6UQC4)
  4-CDP-2-C-methyl-D-erythritol 2-phosphate = 2-C-methyl-D-erythritol 2,4-cyclic diphosphate + CMP [RHEA:23864]

Pathway: isopentenyl diphosphate biosynthesis via DXP pathway (isoprenoid biosynthesis) in Plasmodium cynomolgi strain B.
